Regulon: LOC105054036 targets
Species: Elaeis guineensis
Database: PlantRegMap
Product: protein YABBY 4
Method: promoter scan with the factor's binding motif, no further support

Genes with the motif in their promoter (328):
LOC105031981, LOC105032028, LOC105032347, LOC105032440, LOC105032490, LOC105032654, LOC105032803, LOC105032941, LOC105032944, LOC105033003, LOC105033060, LOC105033189, LOC105033242, LOC105033261, LOC105033696, LOC105033790, LOC105033799, LOC105033810, LOC105034006, LOC105034086, LOC105034088, LOC105034117, LOC105034206, LOC105034232, LOC105034237,
LOC105034302, LOC105034348, LOC105034512, LOC105034795, LOC105034856, LOC105034863, LOC105034975, LOC105034999, LOC105035028, LOC105035101, LOC105035133, LOC105035203, LOC105035261, LOC105035358, LOC105035464, LOC105035606, LOC105035634, LOC105035680, LOC105035770, LOC105035849, LOC105035949, LOC105035985, LOC105036107, LOC105036258, LOC105036266,
LOC105036540, LOC105036694, LOC105036737, LOC105036934, LOC105036944, LOC105036948, LOC105037186, LOC105037197, LOC105037241, LOC105037335, LOC105037630, LOC105037804, LOC105038013, LOC105038147, LOC105038368, LOC105038380, LOC105038546, LOC105038567, LOC105038584, LOC105038659, LOC105038780, LOC105039069, LOC105039196, LOC105039290, LOC105039377,
LOC105039486, LOC105039569, LOC105039592, LOC105039615, LOC105039616, LOC105039766, LOC105039864, LOC105040028, LOC105040465, LOC105040587, LOC105040612, LOC105040693, LOC105040701, LOC105040737, LOC105040807, LOC105040836, LOC105040875, LOC105040914, LOC105040987, LOC105041019, LOC105041135, LOC105041323, LOC105041328, LOC105041381, LOC105041420,
LOC105041667, LOC105041761, LOC105041923, LOC105041933, LOC105042303, LOC105042432, LOC105042449, LOC105042506, LOC105042537, LOC105042575, LOC105042745, LOC105042776, LOC105042784, LOC105043025, LOC105043099, LOC105043112, LOC105043194, LOC105043225, LOC105043265, LOC105043325, LOC105043384, LOC105043406, LOC105043477, LOC105043489, LOC105043509,
LOC105043717, LOC105043719, LOC105043737, LOC105043803, LOC105043827, LOC105043892, LOC105043900, LOC105044166, LOC105044249, LOC105044276, LOC105044386, LOC105044589, LOC105044657, LOC105044664, LOC105044672, LOC105044862, LOC105044899, LOC105044916, LOC105044962, LOC105044964, LOC105045008, LOC105045032, LOC105045080, LOC105045172, LOC105045273,
LOC105045453, LOC105045843, LOC105045949, LOC105045980, LOC105046278, LOC105046362, LOC105046450, LOC105046761, LOC105046848, LOC105047083, LOC105047167, LOC105047182, LOC105047232, LOC105047243, LOC105047587, LOC105047644, LOC105047712, LOC105047783, LOC105047956, LOC105047983, LOC105048009, LOC105048115, LOC105048192, LOC105048284, LOC105048353,
LOC105048356, LOC105048358, LOC105048443, LOC105048487, LOC105048769, LOC105048905, LOC105049010, LOC105049315, LOC105049396, LOC105049447, LOC105049466, LOC105049489, LOC105049554, LOC105049689, LOC105049715, LOC105049769, LOC105049912, LOC105049947, LOC105049949, LOC105049965, LOC105050055, LOC105050140, LOC105050254, LOC105050282, LOC105050297,
LOC105050417, LOC105050430, LOC105050431, LOC105050629, LOC105050642, LOC105050644, LOC105050736, LOC105050884, LOC105050908, LOC105050914, LOC105050967, LOC105050995, LOC105051007, LOC105051028, LOC105051033, LOC105051036, LOC105051271, LOC105051593, LOC105051771, LOC105051868, LOC105051975, LOC105052067, LOC105052100, LOC105052148, LOC105052400,
LOC105052417, LOC105052425, LOC105052429, LOC105052451, LOC105052500, LOC105052528, LOC105052558, LOC105052731, LOC105052863, LOC105052917, LOC105053041, LOC105053058, LOC105053098, LOC105053125, LOC105053329, LOC105053360, LOC105053417, LOC105053532, LOC105053607, LOC105053719, LOC105053978, LOC105054133, LOC105054388, LOC105054405, LOC105054424,
LOC105054494, LOC105054503, LOC105054522, LOC105054530, LOC105054607, LOC105054666, LOC105054845, LOC105054851, LOC105054877, LOC105055344, LOC105055436, LOC105055472, LOC105055598, LOC105055730, LOC105055792, LOC105055992, LOC105056000, LOC105056088, LOC105056478, LOC105056562, LOC105056728, LOC105056750, LOC105056773, LOC105056917, LOC105056972,
LOC105057031, LOC105057145, LOC105057319, LOC105057333, LOC105057356, LOC105057530, LOC105057531, LOC105057532, LOC105057590, LOC105057591, LOC105057661, LOC105057941, LOC105057976, LOC105058065, LOC105058246, LOC105058414, LOC105058470, LOC105058609, LOC105058696, LOC105059036, LOC105059061, LOC105059115, LOC105059163, LOC105059229, LOC105059238,
LOC105059239, LOC105059393, LOC105059448, LOC105059477, LOC105059747, LOC105059769, LOC105059802, LOC105059846, LOC105059985, LOC105060261, LOC105060406, LOC105060440, LOC105060451, LOC105060622, LOC105060754, LOC105060827, LOC105060996, LOC105061023, LOC105061098, LOC105061221, LOC105061352, LOC105061560, rps3, TRNAD-GUC, TRNAM-CAU,
TRNAT-AGU, TRNAY-GUA, trnT-UGU
